Styrene degradation in unclassified Ruminiclostridium (metagenomic species pangenome msp_0252)
Subsystem of Gut microbiome atlas model msp_0252, a genome-scale metabolic model of unclassified Ruminiclostridium (metagenomic species pangenome msp_0252). It holds 3 reactions.
The model file names no subsystems; reactions are grouped by the subsystem or pathway that their identifiers have in BiGG, VMH, KEGG or MetaCyc, so a group may be only a fragment of its pathway.

1. 2-Hydroxy-6-oxoocta-2,4,7-trienoate formylhydrolase (rxn03663), EC 3.7.1.9
   H2O + 2-Hydroxy-6-oxoocta-2,4,7-trienoate → H+ + Acrylate + Oxopent-4-enoate  (cytosol)

2. rxn03798, EC 2.8.3.1
   Acetate + Lactoyl-CoA ⇌ Acetyl-CoA + L-Lactate  (cytosol)

3. AMID5 (rxn03839), EC 3.5.1.4
   H2O + Acrylamide → NH3 + Acrylate  (cytosol)